Chromatin organisation > post-translational histone modification > histone phosphorylation > protein kinase (Haspin)
Allium sativum, MapMan bin assignment (PLAZA 5.0)

Identifier: 12.3.5.3
Parent bin: Chromatin organisation > post-translational histone modification > histone phosphorylation

Genes assigned to this bin (9):
- Asa0G03413
- Asa0G04002
- Asa2G01387
- Asa4G00204
- Asa4G00207
- Asa4G01532
- Asa4G04270
- Asa8G00159
- Asa8G00935
